Pathway: Folate transport and metabolism - Naumovozyma dairenensis
KEGG pathway ndi04981
Organism: Naumovozyma dairenensis (Eukaryotes > Fungi > Ascomycetes > Saccharomycetes)
Genes are placed on KEGG's reference pathway by orthology. The organism may not use every step.
Class: Organismal Systems > Digestive system

## Genes
NDAI0D03460 (NDAI_0D03460): hypothetical protein [K01934; EC 6.3.3.2]
NDAI0A07650 (NDAI_0A07650): hypothetical protein [K00288; EC 1.5.1.5, 3.5.4.9, 6.3.4.3]
NDAI0D02270 (NDAI_0D02270): hypothetical protein [K00288; EC 1.5.1.5, 3.5.4.9, 6.3.4.3]
NDAI0E03230 (NDAI_0E03230): hypothetical protein [K25004; EC 1.5.1.53]
NDAI0I01770 (NDAI_0I01770): hypothetical protein [K25004; EC 1.5.1.53]
NDAI0B00640 (NDAI_0B00640): hypothetical protein [K05665; EC 7.6.2.3]
